Coenzyme A biosynthesis in Streptosporangium roseum DSM 43021

Class: Cofactor biosynthesis. Proteins placed by automatic annotation (unreviewed entries).

Sub-pathway: CoA from (R)-pantothenate
Step 1 of 5: pantothenate kinase (EC 2.7.1.33). Genes: coaX (Sros_9156, D2BB12), coaA (Sros_1137, D2BBB3)
  (R)-pantothenate + ATP = (R)-4'-phosphopantothenate + ADP + H(+) [RHEA:16373]
Step 3 of 5: phosphopantothenoylcysteine decarboxylase (EC 4.1.1.36); phosphopantothenate--cysteine ligase (CTP) (EC 6.3.2.5). Genes: coaBC (Sros_2815, D2B6K9)
  N-[(R)-4-phosphopantothenoyl]-L-cysteine + H(+) = (R)-4'-phosphopantetheine + CO2 [RHEA:16793]
  (R)-4'-phosphopantothenate + L-cysteine + CTP = N-[(R)-4-phosphopantothenoyl]-L-cysteine + CMP + diphosphate + H(+) [RHEA:19397]
Step 4 of 5: pantetheine-phosphate adenylyltransferase (EC 2.7.7.3). Genes: coaD (Sros_7998, D2AVK7)
  (R)-4'-phosphopantetheine + ATP + H(+) = 3'-dephospho-CoA + diphosphate [RHEA:19801]
Step 5 of 5: dephospho-CoA kinase (EC 2.7.1.24). Genes: coaE (Sros_2971, D2B8D6)
  3'-dephospho-CoA + ATP = ADP + CoA + H(+) [RHEA:18245]
